Target: Zfp84
Organism: Rattus norvegicus (translated from human by orthology)
Evidence: text mining, prediction, high-throughput screens or automatic expansion of pathway diagrams; not curated as such by hand
Identifier: A0A0G2K1C5

Text-mined or predicted regulation:
1. Transcription factors without a cited paper, each regulates transcription of Zfp84: A6JMJ5, Brf2, Creb3l1, Hbp1, Hes1, Kmt2a, Nrf1, Nrif1, Zhx2 [ReMap, DoRothEA confidence D]; Ets1 [PAZAR, DoRothEA confidence D]